Arginine and proline metabolism in Chryseobacterium nakagawai
Subsystem of 1241982.8 (emmamglass/ProbioticsAndWomensHealth), a genome-scale metabolic model of Chryseobacterium nakagawai. It holds 30 reactions and 49 genes.
The model file names no subsystems; reactions are grouped by the subsystem or pathway that their identifiers have in BiGG, VMH, KEGG or MetaCyc, so a group may be only a fragment of its pathway.
Identifiers like cnk:EG343_01720 are KEGG genes, often of other species, which seem to stand in for this genome's matching genes.

1. trans-4-Hydroxy-L-proline 2-epimerase, EC 5.1.1.8
   trans-4-Hydroxy-L-proline <-> cis-4-Hydroxy-D-proline  (cytosol)
   Genes: cnk:EG343_01720

2. HPROa, EC 1.5.1.2
   NAD + trans-4-Hydroxy-L-proline <-> 3-Hydroxy-L-1-pyrroline-5-carboxylate + NADH + 2 H+  (cytosol)
   Genes: srw:TUE45_01401 or cnk:EG343_09330

3. L-hydroxyproline dehydrogenase (NADP), EC 1.5.1.2
   NADP + trans-4-Hydroxy-L-proline <-> NADPH + 2 H+ + 3-Hydroxy-L-1-pyrroline-5-carboxylate  (cytosol)
   Genes: srw:TUE45_01401 or cnk:EG343_09330

4. N4-Acetylaminobutanal:NAD+ oxidoreductase, EC 1.2.1.3
   N4-Acetylaminobutanal + H2O + NAD <-> 4-Acetamidobutanoate + NADH + 2 H+  (cytosol)
   Genes: bme:BMEII0141 or cnk:EG343_00710 or cnk:EG343_02765 or sld:T261_0279

5. 4-Aminobutyraldehyde:NAD+ oxidoreductase, EC 1.2.1.3
   4-Aminobutanal + H2O + NADP <-> GABA + NADPH + 2 H+  (cytosol)
   Genes: bme:BMEII0141 or cnk:EG343_00710 or cnk:EG343_02765 or sld:T261_0279

6. 1-pyrroline dehydrogenase, EC 1.2.1.-, 1.2.1.19, 1.2.1.3
   H2O + NAD + 4-Aminobutanal <-> NADH + 2 H+ + GABA  (cytosol)
   Genes: bme:BMEII0141 or cnk:EG343_00710 or cnk:EG343_02765 or sld:T261_0279

7. Creatinine iminohydrolase, EC 3.5.4.1, 3.5.4.21
   Creatinine + H2O + H+ <-> N-Methylhydantoin + NH3  (cytosol)
   Genes: mft:XA26_07030 or ppw:PputW619_3228

8. L-erythro-4-Hydroxyglutamate:2-oxoglutarate aminotransferase, EC 2.6.1.1, 2.6.1.23
   (2S,4R)-2-amino-4-hydroxypentanedioate + 2-Oxoglutarate <-> (2R)-2-hydroxy-4-oxopentanedioate + L-Glutamate  (cytosol)
   Genes: cnk:EG343_02315 or cnk:EG343_25480 or cnk:EG343_09295

9. Amino-Acid N-Acetyltransferase, EC 2.3.1.1
   L-Glutamate + Acetyl-CoA -> N-Acetyl-L-glutamate + CoA + H+  (cytosol)
   Genes: gbr:Gbro_0659 or pow:IJ21_18680 or mbat:BN1208_1160

10. ACETYLGLUTKIN-RXN, EC 2.7.2.8
   ATP + N-Acetyl-L-glutamate <-> n-acetylglutamyl-phosphate + ADP  (cytosol)
   Genes: cnk:EG343_23850

11. N-Acetyl-G-Glutamyl-Phosphate Reductase, Irreversible, Mitochondrial, EC 1.2.1.38
   NADPH + H+ + n-acetylglutamyl-phosphate <-> NADP + Phosphate + 2-Acetamido-5-oxopentanoate  (cytosol)
   Genes: cnk:EG343_23835

12. 2-N-acetyl-L-ornithine:2-oxoglutarate 5-aminotransferase, EC 2.6.1.11
   2-Oxoglutarate + N-Acetylornithine <-> 2-Acetamido-5-oxopentanoate + L-Glutamate  (cytosol)
   Genes: cnk:EG343_08950 or cnk:EG343_23840

13. L-Glutamate 5-semialdehyde:NAD+ oxidoreductase, EC 1.2.1.88, 1.5.1.12
   L-Glutamate5-semialdehyde + H2O + NAD <-> NADH + L-Glutamate + 2 H+  (cytosol)
   Genes: cnk:EG343_06740 or anb:ANA_C12815

14. L-Ornithine:2-oxo-acid aminotransferase, EC 2.6.1.13
   2-Oxoglutarate + Ornithine <-> L-Glutamate + L-Glutamate5-semialdehyde  (cytosol)
   Genes: cnk:EG343_11840

15. 1-Pyrroline-4-hydroxy-2-carboxylate aminohydrolase (decyclizing), EC 3.5.4.22
   NH3 + 2,5-Dioxopentanoate -> 1-Pyrroline-4-hydroxy-2-carboxylate + H2O + H+  (cytosol)
   Genes: kbs:EPA93_43780 or cnk:EG343_01710

16. N-acetyl-L-citrulline amidohydrolase, EC 3.5.1.16
   N-Acetyl-L-citrulline + H2O <-> Acetate + Citrulline  (cytosol)
   Genes: cnk:EG343_23855

17. 2-N-acetyl-L-ornithine amidohydrolase, EC 3.5.1.14, 3.5.1.16
   N-Acetylornithine + H2O <-> Acetate + Ornithine  (cytosol)
   Genes: cnk:EG343_23855

18. Carbamoyl-phosphate:L-ornithine carbamoyltransferase, EC 2.1.3.3
   Ornithine + Carbamoylphosphate -> Citrulline + Phosphate + H+  (cytosol)
   Genes: rgn:RGna_12855

19. L-Ornithine Ammonia-Lyase (Cyclizing; L-Proline-Forming), EC 4.3.1.12
   Ornithine -> L-Proline + NH3  (cytosol)
   Genes: car:cauri_1343

20. 1-pyrroline-5-carboxylate reductase, EC 1.5.1.2
   L-Proline + NADP <-> 1-Pyrroline-5-carboxylate + NADPH + 2 H+  (cytosol)
   Genes: srw:TUE45_01401 or cnk:EG343_09330

21. 1-pyrroline-5-carboxylate reductase, EC 1.5.1.2
   NAD + L-Proline <-> NADH + 2 H+ + 1-Pyrroline-5-carboxylate  (cytosol)
   Genes: srw:TUE45_01401 or cnk:EG343_09330

22. rxn05124, EC 1.4.3.-, 1.4.3.M3
   gamma-L-Glutamylputrescine + H2O + O2 -> gamma-glutamyl-gamma-butyraldehyde + NH3 + H2O2  (cytosol)
   Genes: cnk:EG343_22350 or ecog:FIV45_11470

23. L-erythro-4-Hydroxyglutamate:NAD+ oxidoreductase, EC 1.5.1.12, 1.5.99.8
   4-Hydroxy-L-glutamate + NADH + 2 H+ <-> L-4-Hydroxyglutamatesemialdehyde + H2O + NAD  (cytosol)
   Genes: cnk:EG343_06740 or anb:ANA_C12815

24. 4-Guanidinobutanamide amidohydrolase, EC 3.5.1.4
   4-Guanidinobutanamide + H2O -> 4-Guanidinobutanoate + NH3  (cytosol)
   Genes: lagg:B0E33_10030

25. ARGININE-DEIMINASE-RXN, EC 3.5.3.6
   H2O + L-Arginine -> NH3 + Citrulline  (cytosol)
   Genes: pgt:PGTDC60_0506

26. ARGDC, EC 4.1.1.19
   L-Arginine + H+ <-> CO2 + Agmatine  (cytosol)
   Genes: cnk:EG343_08260

27. AGMATINE-DEIMINASE-RXN, EC 3.5.3.12
   Agmatine + H2O -> N-Carbamoylputrescine + NH3  (cytosol)
   Genes: cnk:EG343_10230 or cnk:EG343_24100

28. Agmatinase, EC 3.5.3.11
   H2O + Agmatine -> Urea + Putrescine  (cytosol)
   Genes: cnk:EG343_08250

29. Acetyl-Coa:Putrescine N-Acetyltransferase, EC 2.3.1.57
   Acetyl-CoA + Putrescine -> N-Acetylputrescine + CoA + H+  (cytosol)
   Genes: nac:AQV86_03815 or fnu:FN1057 or cnk:EG343_05325 or kol:Kole_1186 or sbx:CA265_07995 or acit:HPK19_04870 or bamb:BAPNAU_0530 or bmur:ABE28_020145 or fbe:FF125_07235 or mict:FIU95_16610 or kpf:IX53_09135 or haz:A9404_10295 or bmd:BMD_3701

30. carbamoyl-phosphate:N2-succinyl-L-ornithine carbamoyltransferase, EC 2.1.3.11
   N2-Succinyl-L-ornithine + Carbamoylphosphate -> N-Succinyl-L-citrulline + Phosphate + H+  (cytosol)
   Genes: cnk:EG343_23845